A KEGG organism pathway
Organism: Brenneria rubrifaciens (Prokaryotes > Bacteria > Enterobacteria > Brenneria)
Projected from a reference pathway through KEGG orthologs, so not all of it need apply to this organism.

Reactions:
  Phenyllactate <=> Phenylpyruvate. Phenyllactate + NAD+ <=> Phenylpyruvate + NADH + H+ (R01370, EC 1.1.1.237). Catalysed by hydroxycarboxylate dehydrogenase B: EH207_11335.
  Phenylpyruvate <=> L-Phenylalanine. L-Phenylalanine + 2-Oxoglutarate <=> Phenylpyruvate + L-Glutamate (R00694, EC 2.6.1.1, 2.6.1.57, 2.6.1.9). Catalysed by aspartate aminotransferase: EH207_14835; aspartate aminotransferase: EH207_09935; histidinol-phosphate aminotransferase: EH207_10095, EH207_10950; aromatic-amino-acid transaminase: EH207_13965.
  D-Phenylalanine <=> Phenylpyruvate. D-Phenylalanine + 2-Oxoglutarate <=> Phenylpyruvate + D-Glutamate (R01582, EC 2.6.1.21). Catalysed by D-alanine transaminase: EH207_12250.
  2-Phenylacetamide => Phenylacetic acid. 2-Phenylacetamide + H2O <=> Phenylacetic acid + Ammonia (R02540, EC 3.5.1.4). Catalysed by amidase: EH207_07805, EH207_13160.
  L-Phenylalanine => 2-Phenylacetamide. L-Phenylalanine + Oxygen <=> 2-Phenylacetamide + CO2 (R00698, EC 1.11.1.21). Catalysed by catalase-peroxidase: katG (EH207_11210).
  Phenyllactate <=> Phenylpyruvate. Phenyllactate + NADP+ <=> Phenylpyruvate + NADPH + H+ (R01371, EC 1.1.1.237). Catalysed by hydroxycarboxylate dehydrogenase B: EH207_11335.

This pathway is Phenylalanine metabolism - Brenneria rubrifaciens.
KEGG pathway brb00360
Class: Metabolism > Amino acid metabolism
